Methanocaldococcus sp. 28A

Carbohydrate-active enzymes of this genome, by CAZy family (locus or protein name [GenBank protein]).
Taxonomy ID: 3414486
Lineage: cellular organisms; Archaea; Methanobacteriati; Methanobacteriota; Methanomada group; Methanococci; Methanococcales; Methanocaldococcaceae; Methanocaldococcus
Glycoside Hydrolases (GH) in 2 proteins; GlycosylTransferases (GT) in 18 proteins

GH15
  ACO3TA_04790 [XRO74712.1]
GH57
  ACO3TA_04785 [XRO74711.1]
GT1
  ACO3TA_05365 [XRO74819.1]
GT2
  ACO3TA_04075 [XRO76038.1]
  ACO3TA_04060 [XRO76035.1]
  ACO3TA_04570 [XRO74669.1]
  ACO3TA_00285 [XRO75356.1]
  ACO3TA_02825 [XRO75811.1]
GT4
  ACO3TA_04070 [XRO76037.1]
  ACO3TA_04800 [XRO74714.1]
  ACO3TA_02800 [XRO75806.1]
  ACO3TA_07075 (PelF) [XRO75135.1]
  ACO3TA_06920 [XRO75105.1]
  ACO3TA_02820 [XRO75810.1]
  ACO3TA_04065 [XRO76036.1]
GT5
  ACO3TA_04805 [XRO74715.1]
GT9
  ACO3TA_02815 [XRO75809.1]
GT35
  ACO3TA_01795 (GlgP) [XRO75629.1]
GT66
  ACO3TA_06760 [XRO75075.1]
GTnc
  ACO3TA_02995 [XRO75840.1]